Organism: Streptococcus infantis ATCC 700779. Proteins placed by automatic annotation (unreviewed entries).

Sub-pathway: D-glyceraldehyde 3-phosphate and glycerone phosphate from D-tagatose 6-phosphate
Step 1 of 2: tagatose-6-phosphate kinase (EC 2.7.1.144). Genes: lacC (HMPREF9423_0915, E8K0A2), pfkB (HMPREF9423_1148, E8K107)
  D-tagatofuranose 6-phosphate + ATP = D-tagatofuranose 1,6-bisphosphate + ADP + H(+) [RHEA:12420]
Step 2 of 2: tagatose-bisphosphate aldolase (EC 4.1.2.40). Genes: lacD (HMPREF9423_0914, E8K0A1)
  D-tagatofuranose 1,6-bisphosphate = D-glyceraldehyde 3-phosphate + dihydroxyacetone phosphate [RHEA:22948]

Pathway: D-tagatose 6-phosphate degradation (carbohydrate metabolism) in Streptococcus infantis ATCC 700779.
